(S)-3-hydroxy-3-methylglutaryl-CoA degradation in Roseateles saccharophilus

Class: Metabolic intermediate metabolism. Proteins placed by automatic annotation (unreviewed entries).

Sub-pathway: acetoacetate from (S)-3-hydroxy-3-methylglutaryl-CoA
Step 1 of 1: hydroxymethylglutaryl-CoA lyase (EC 4.1.3.4). Genes: EV671_101278 (A0A4R3V1N7)
  (3S)-3-hydroxy-3-methylglutaryl-CoA = acetoacetate + acetyl-CoA [RHEA:24404]
